Vesicle trafficking > multi-pathway trafficking regulation > vesicle tethering > RAB5-RAB7-dependent pathway > MON1-CCZ1 RAB7 nucleotide exchange factor complex
Chenopodium quinoa, MapMan bin assignment (MapMan store resource 546)

Identifier: 22.5.2.5.5
Parent bin: Vesicle trafficking > multi-pathway trafficking regulation > vesicle tethering > RAB5-RAB7-dependent pathway
Child terms with annotated genes: Vesicle trafficking > multi-pathway trafficking regulation > vesicle tethering > RAB5-RAB7-dependent pathway > MON1-CCZ1 RAB7 nucleotide exchange factor complex > component MON1/SAND (2); Vesicle trafficking > multi-pathway trafficking regulation > vesicle tethering > RAB5-RAB7-dependent pathway > MON1-CCZ1 RAB7 nucleotide exchange factor complex > component CCZ1 (2)

Vesicle trafficking > multi-pathway trafficking regulation > vesicle tethering > RAB5-RAB7-dependent pathway > MON1-CCZ1 RAB7 nucleotide exchange factor complex > component MON1/SAND (2):
aur62020295-ra, aur62037705-ra

Vesicle trafficking > multi-pathway trafficking regulation > vesicle tethering > RAB5-RAB7-dependent pathway > MON1-CCZ1 RAB7 nucleotide exchange factor complex > component CCZ1 (2):
- aur62036082-ra
- aur62035393-ra
